Valine, leucine and isoleucine biosynthesis - Pseudanabaenococcus habilitatus
KEGG pathway synp00290
Organism: Pseudanabaenococcus habilitatus (Prokaryotes > Bacteria > Cyanobacteriota > Pseudanabaenococcus)
The steps and any description are KEGG's general ones. This genome's genes are matched to them by orthology.
Class: Metabolism > Amino acid metabolism

## Valine/isoleucine biosynthesis, pyruvate => valine / 2-oxobutanoate => isoleucine (module M00019, complete in this genome)
1) Pyruvate => (S)-2-Acetolactate. (S)-2-Acetolactate + CO2 <=> 2 Pyruvate (R00226, EC 2.2.1.6). Catalysed by acetolactate synthase I/II/III large subunit: Syn7502_00077, Syn7502_02667; acetolactate synthase I/III small subunit: Syn7502_00523.
2) (S)-2-Acetolactate <=> 3-Hydroxy-3-methyl-2-oxobutanoic acid (R05071, EC 1.1.1.86). Catalysed by ketol-acid reductoisomerase: Syn7502_03579.
3) 3-Hydroxy-3-methyl-2-oxobutanoic acid <=> (R)-2,3-Dihydroxy-3-methylbutanoate. (R)-2,3-Dihydroxy-3-methylbutanoate + NADP+ <=> 3-Hydroxy-3-methyl-2-oxobutanoic acid + NADPH + H+ (R04440, EC 1.1.1.86). Catalysed by ketol-acid reductoisomerase: Syn7502_03579.
Alternative to steps 2-3: (S)-2-Acetolactate => (R)-2,3-Dihydroxy-3-methylbutanoate. (R)-2,3-Dihydroxy-3-methylbutanoate + NADP+ <=> (S)-2-Acetolactate + NADPH + H+ (R04439, EC 1.1.1.86). Catalysed by ketol-acid reductoisomerase: Syn7502_03579.
4) (R)-2,3-Dihydroxy-3-methylbutanoate => 3-Methyl-2-oxobutanoic acid. (R)-2,3-Dihydroxy-3-methylbutanoate <=> 3-Methyl-2-oxobutanoic acid + H2O (R04441, EC 4.2.1.9). Catalysed by dihydroxy-acid dehydratase: Syn7502_00207.
5) 3-Methyl-2-oxobutanoic acid => L-Valine. L-Valine + 2-Oxoglutarate <=> 3-Methyl-2-oxobutanoic acid + L-Glutamate (R01214, EC 2.6.1.42). Catalysed by branched-chain amino acid aminotransferase: Syn7502_02591.
6) New starting compound: 2-Oxobutanoate => (S)-2-Aceto-2-hydroxybutanoate. Pyruvate + 2-Oxobutanoate <=> (S)-2-Aceto-2-hydroxybutanoate + CO2 (R08648, EC 2.2.1.6). Catalysed by acetolactate synthase I/II/III large subunit: Syn7502_00077, Syn7502_02667; acetolactate synthase I/III small subunit: Syn7502_00523.
7) (S)-2-Aceto-2-hydroxybutanoate <=> (R)-3-Hydroxy-3-methyl-2-oxopentanoate (R05069, EC 1.1.1.86). Catalysed by ketol-acid reductoisomerase: Syn7502_03579.
8) (R)-3-Hydroxy-3-methyl-2-oxopentanoate <=> (R)-2,3-Dihydroxy-3-methylpentanoate. (R)-2,3-Dihydroxy-3-methylpentanoate + NADP+ <=> (R)-3-Hydroxy-3-methyl-2-oxopentanoate + NADPH + H+ (R05068, EC 1.1.1.86). Catalysed by ketol-acid reductoisomerase: Syn7502_03579.
9) (R)-2,3-Dihydroxy-3-methylpentanoate => (S)-3-Methyl-2-oxopentanoic acid. (R)-2,3-Dihydroxy-3-methylpentanoate <=> (S)-3-Methyl-2-oxopentanoic acid + H2O (R05070, EC 4.2.1.9). Catalysed by dihydroxy-acid dehydratase: Syn7502_00207.
10) (S)-3-Methyl-2-oxopentanoic acid => L-Isoleucine. L-Isoleucine + 2-Oxoglutarate <=> (S)-3-Methyl-2-oxopentanoic acid + L-Glutamate (R02199, EC 2.6.1.42). Catalysed by branched-chain amino acid aminotransferase: Syn7502_02591.

## Leucine biosynthesis, 2-oxoisovalerate => 2-oxoisocaproate (module M00432, complete in this genome)
1) 3-Methyl-2-oxobutanoic acid + Acetyl-CoA => alpha-Isopropylmalate. alpha-Isopropylmalate + CoA <=> Acetyl-CoA + 3-Methyl-2-oxobutanoic acid + H2O (R01213, EC 2.3.3.13). Catalysed by 2-isopropylmalate synthase: Syn7502_00067, Syn7502_02534.
2) alpha-Isopropylmalate <=> (2R,3S)-3-Isopropylmalate. alpha-Isopropylmalate <=> 2-Isopropylmaleate + H2O (R03968, EC 4.2.1.33). Catalysed by 3-isopropylmalate/(R)-2-methylmalate dehydratase large subunit: Syn7502_03060; 3-isopropylmalate/(R)-2-methylmalate dehydratase small subunit: Syn7502_02199. Then: (2R,3S)-3-Isopropylmalate <=> 2-Isopropylmaleate + H2O (R04001, EC 4.2.1.33). Catalysed by 3-isopropylmalate/(R)-2-methylmalate dehydratase large subunit: Syn7502_03060; 3-isopropylmalate/(R)-2-methylmalate dehydratase small subunit: Syn7502_02199.
3) (2R,3S)-3-Isopropylmalate => 4-Methyl-2-oxopentanoate. (2R,3S)-3-Isopropylmalate + NAD+ <=> (2S)-2-Isopropyl-3-oxosuccinate + NADH + H+ (R04426, EC 1.1.1.85). Catalysed by 3-isopropylmalate dehydrogenase: Syn7502_02631. Then: 4-Methyl-2-oxopentanoate + CO2 <=> (2S)-2-Isopropyl-3-oxosuccinate (R01652). Non-enzymatic.

## Isoleucine biosynthesis, pyruvate => 2-oxobutanoate (module M00535, partly present)
1) Pyruvate => (R)-2-Methylmalate. Reaction R07399. No gene is listed for this step.
2) (R)-2-Methylmalate => 2-Methylmaleate. (R)-2-Methylmalate <=> 2-Methylmaleate + H2O (R03896, EC 4.2.1.35). Catalysed by 3-isopropylmalate/(R)-2-methylmalate dehydratase large subunit: Syn7502_03060; 3-isopropylmalate/(R)-2-methylmalate dehydratase small subunit: Syn7502_02199.
3) 2-Methylmaleate => D-erythro-3-Methylmalate. 2-Methylmaleate + H2O <=> D-erythro-3-Methylmalate (R03898, EC 4.2.1.35). Catalysed by 3-isopropylmalate/(R)-2-methylmalate dehydratase large subunit: Syn7502_03060; 3-isopropylmalate/(R)-2-methylmalate dehydratase small subunit: Syn7502_02199.
4) D-erythro-3-Methylmalate => 2-Oxobutanoate. 2-Oxobutanoate + CO2 + NADH + H+ <=> D-erythro-3-Methylmalate + NAD+ (R00994, EC 1.1.1.85). Catalysed by 3-isopropylmalate dehydrogenase: Syn7502_02631.

## Further reactions
L-Threonine => 2-Oxobutanoate. L-Threonine <=> 2-Oxobutanoate + Ammonia (R00996, EC 4.3.1.19). Catalysed by threonine dehydratase: Syn7502_00953.
L-Leucine <=> 4-Methyl-2-oxopentanoate. L-Leucine + 2-Oxoglutarate <=> 4-Methyl-2-oxopentanoate + L-Glutamate (R01090, EC 2.6.1.42). Catalysed by branched-chain amino acid aminotransferase: Syn7502_02591.

## Modules complete in this genome
Valine/isoleucine biosynthesis, pyruvate => valine / 2-oxobutanoate => isoleucine (M00019)
Isoleucine biosynthesis, threonine => 2-oxobutanoate => isoleucine (M00570)
Leucine biosynthesis, 2-oxoisovalerate => 2-oxoisocaproate (M00432)
